D-glucarate degradation in Pseudorhodoferax soli

Class: Carbohydrate acid metabolism. Proteins placed by automatic annotation (unreviewed entries).

Sub-pathway: 2,5-dioxopentanoate from D-glucarate
Step 2 of 2: 5-dehydro-4-deoxyglucarate dehydratase (EC 4.2.1.41). Genes: DES41_1163 (A0A368XA31)
  5-dehydro-4-deoxy-D-glucarate + H(+) = 2,5-dioxopentanoate + CO2 + H2O [RHEA:24608]
